Organism: Oleiagrimonas soli. Proteins placed by automatic annotation (unreviewed entries).

Sub-pathway: CDP-diacylglycerol from sn-glycerol 3-phosphate
Step 3 of 3: phosphatidate cytidylyltransferase (EC 2.7.7.41). Genes: LF63_0105130 (A0A099CVU6)
  a 1,2-diacyl-sn-glycero-3-phosphate + CTP + H(+) = a CDP-1,2-diacyl-sn-glycerol + diphosphate [RHEA:16229]

Pathway: CDP-diacylglycerol biosynthesis (phospholipid metabolism) in Oleiagrimonas soli.
